TRNA-queuosine biosynthesis in Reinekea forsetii

Class: tRNA modification. Proteins placed by automatic annotation (unreviewed entries).

Member: preQ1 synthase (EC 1.7.1.13). Genes: queF (REIFOR_02270, A0A2K8KU73)
  7-aminomethyl-7-carbaguanine + 2 NADP(+) = 7-cyano-7-carbaguanine + 2 NADPH + 3 H(+) [RHEA:13409]
Member: tRNA-guanosine(34) preQ1 transglycosylase (EC 2.4.2.29). Genes: tgt (REIFOR_02768, A0A2K8KUZ8)
  7-aminomethyl-7-carbaguanine + guanosine(34) in tRNA = 7-aminomethyl-7-carbaguanosine(34) in tRNA + guanine [RHEA:24104]
Member: S-adenosylmethionine:tRNA ribosyltransferase-isomerase (EC 2.4.99.17). Genes: queA (REIFOR_02767, A0A2K8KT29)
  7-aminomethyl-7-carbaguanosine(34) in tRNA + S-adenosyl-L-methionine = epoxyqueuosine(34) in tRNA + adenine + L-methionine + 2 H(+) [RHEA:32155]
Member: epoxyqueuosine reductase (EC 1.17.99.6). Genes: queG (REIFOR_00900, A0A2K8KMJ4)
  epoxyqueuosine(34) in tRNA + AH2 = queuosine(34) in tRNA + A + H2O [RHEA:32159]
